Ribosome biogenesis in eukaryotes - Streptomyces hygroscopicus subsp. jinggangensis TL01
KEGG pathway sho03008
Organism: Streptomyces hygroscopicus subsp. jinggangensis TL01 (Prokaryotes > Bacteria > Actinomycetota > Streptomyces)
Projected from a reference pathway through KEGG orthologs, so not all of it need apply to this organism.
Class: Genetic Information Processing > Translation

[Genes]
* SHJGH_6449: ribonuclease III [K03685; EC 3.1.26.3]
* SHJGH_4060: oligoribonuclease [K13288; EC 3.1.-.-]
